EMBL GEMs Formosa algae KMM 3553: Threonine and Lysine Metabolism
Organism: Formosa algae KMM 3553
13 reactions and 15 genes.
The model file names no subsystems; reactions are grouped by the subsystem or pathway that their identifiers have in BiGG, VMH, KEGG or MetaCyc, so a group may be only a fragment of its pathway.

reaction | equation | compartment | EC | gene rule | PMID
Aspartate kinase | L-Aspartate + ATP <=> 4-Phospho-L-aspartate + ADP | cytosol | 2.7.2.4 | WP_057781667.1 or WP_057782998.1 | -
Aspartate-semialdehyde dehydrogenase | L-Aspartate 4-semialdehyde + Nicotinamide adenine dinucleotide phosphate + Phosphate <=> 4-Phospho-L-aspartate + H+ + Nicotinamide adenine dinucleotide phosphate - reduced | cytosol | 1.2.1.11 | WP_057779027.1 | -
L-allo-threonine dehydrogenase | L-Allo-threonine + Nicotinamide adenine dinucleotide phosphate <=> L-2-Amino-3-oxobutanoate + H+ + Nicotinamide adenine dinucleotide phosphate - reduced | cytosol | 1.1.1.381 | WP_057783475.1 | -
Homoserine dehydrogenase (NADPH) | L-Homoserine + Nicotinamide adenine dinucleotide phosphate <=> L-Aspartate 4-semialdehyde + H+ + Nicotinamide adenine dinucleotide phosphate - reduced | cytosol | 1.1.1.3 | WP_057781667.1 | -
Dihydrodipicolinate synthase | L-Aspartate 4-semialdehyde + Pyruvate => 2,3-Dihydrodipicolinate + H+ + 2 H2O | cytosol | - | WP_057780114.1 or WP_057780340.1 | -
Dihydrodipicolinate reductase (NADPH) | 2,3-Dihydrodipicolinate + H+ + Nicotinamide adenine dinucleotide phosphate - reduced => Nicotinamide adenine dinucleotide phosphate + 2,3,4,5-Tetrahydrodipicolinate | cytosol | 1.3.1.26 | WP_057782235.1 | -
Tetrahydrodipicolinate succinylase | H2O + Succinyl-CoA + 2,3,4,5-Tetrahydrodipicolinate => Coenzyme A + N-Succinyl-2-L-amino-6-oxoheptanedioate | cytosol | 2.3.1.117 | WP_057781493.1 | -
Succinyldiaminopimelate transaminase | 2-Oxoglutarate + N-Succinyl-LL-2,6-diaminoheptanedioate <=> L-Glutamate + N-Succinyl-2-L-amino-6-oxoheptanedioate | cytosol | 2.6.1.17 | WP_057781029.1 | -
Homoserine kinase | ATP + L-Homoserine => ADP + H+ + O-Phospho-L-homoserine | cytosol | 2.7.1.39 | WP_057781668.1 | -
Threonine synthase | H2O + O-Phospho-L-homoserine => Phosphate + L-Threonine | cytosol | 4.2.3.1 | WP_057781669.1 | -
Succinyl-diaminopimelate desuccinylase | H2O + N-Succinyl-LL-2,6-diaminoheptanedioate => LL-2,6-Diaminoheptanedioate + Succinate | cytosol | 3.5.1.18 | WP_057780964.1 or WP_057781135.1 | -
Diaminopimelate epimerase | LL-2,6-Diaminoheptanedioate <=> Meso-2,6-Diaminoheptanedioate | cytosol | 5.1.1.7 | WP_057780303.1 | -
Diaminopimelate decarboxylase | Meso-2,6-Diaminoheptanedioate + H+ => CO2 + L-Lysine | cytosol | 4.1.1.20 | WP_057781392.1 | -